Glutathione biosynthesis in Candidatus Kinetoplastidibacterium desouzai TCC079E

Class: Sulfur metabolism. Proteins placed by automatic annotation (unreviewed entries).

Sub-pathway: glutathione from L-cysteine and L-glutamate
Step 1 of 2: glutamate--cysteine ligase (EC 6.3.2.2). Genes: gshA (CDSE_0272, M1LR30)
  L-cysteine + L-glutamate + ATP = gamma-L-glutamyl-L-cysteine + ADP + phosphate + H(+) [RHEA:13285]
Step 2 of 2: glutathione synthase (EC 6.3.2.3). Genes: gshB (CDSE_0464, M1LM36)
  gamma-L-glutamyl-L-cysteine + glycine + ATP = glutathione + ADP + phosphate + H(+) [RHEA:13557]
